MapMan bin: External stimuli response > pathogen > effector-triggered immunity (ETI) machinery > regulatory protein *(NDR1)
Species: Solanum tuberosum
Database: MapMan bin assignment (Mercator4 v7, UniTato)
Identifier: 26.11.2.3
Parent bin: External stimuli response > pathogen > effector-triggered immunity (ETI) machinery

Genes assigned to this bin (1):
- Soltu.DM.01G001880
